Glutamate metabolism in Dorea longicatena ERR2230069
Subsystem of AGORA2 Dorea longicatena ERR2230069, a genome-scale metabolic model of Dorea longicatena ERR2230069, version 2.01. It holds 5 reactions and 8 genes.

1. glutamate racemase, EC 5.1.1.3
   D-Glutamate <=> L-glutamate  (cytosol)
   Genes: ERR2230069.contigs.RAST.CDS.2966
   MetaNetX MNXR31606

2. Glutamine Synthetase, EC 6.3.1.2
   ATP + L-glutamate + Ammonium => ADP + L-glutamine + proton + hydrogenphosphate  (cytosol)
   Genes: ERR2230069.contigs.RAST.CDS.2083 or ERR2230069.contigs.RAST.CDS.2905
   Rhea 16172; KEGG R00253; MetaNetX MNXR100024

3. glutaminase, EC 1.4.1.13, 1.4.7.1, 3.5.1.2, 3.5.1.38, 4.3.3.6, 6.3.4.2, 6.3.5.2, 6.3.5.4, 6.3.5.5
   L-glutamine + Water => L-glutamate + Ammonium  (cytosol)
   Genes: ERR2230069.contigs.RAST.CDS.950
   Rhea 15892; KEGG R00256; MetaNetX MNXR100030

4. glutamate dehydrogenase (NADP), EC 1.4.1.4
   L-glutamate + Water + Nicotinamide adenine dinucleotide phosphate <=> 2-Oxoglutarate + proton + Nicotinamide adenine dinucleotide phosphate - reduced + Ammonium  (cytosol)
   Genes: ERR2230069.contigs.RAST.CDS.637
   MetaNetX MNXR82980

5. L-Glutamate:NADP+ oxidoreductase (transaminating), EC 1.4.1.13
   2 L-glutamate + Nicotinamide adenine dinucleotide phosphate <=> 2-Oxoglutarate + L-glutamine + proton + Nicotinamide adenine dinucleotide phosphate - reduced  (cytosol)
   Genes: ERR2230069.contigs.RAST.CDS.901 and (ERR2230069.contigs.RAST.CDS.902 or ERR2230069.contigs.RAST.CDS.2546)
   MetaNetX MNXR31609